L-proline degradation into L-glutamate in Bradyrhizobium commune

Class: Amino-acid degradation. Proteins placed by automatic annotation (unreviewed entries).

Sub-pathway: L-glutamate from L-proline
Step 2 of 2: L-glutamate gamma-semialdehyde dehydrogenase (EC 1.2.1.88); proline dehydrogenase (EC 1.5.5.2). Genes: putA (IC761_29095, A0A7S9GZD7)
  L-glutamate 5-semialdehyde + NAD(+) + H2O = L-glutamate + NADH + 2 H(+) [RHEA:30235]
  L-proline + a quinone = (S)-1-pyrroline-5-carboxylate + a quinol + H(+) [RHEA:23784]
